Organism: Nocardia huaxiensis. Proteins placed by automatic annotation (unreviewed entries).

Sub-pathway: D-ribose 5-phosphate from beta-D-ribopyranose
Step 2 of 2: ribokinase (EC 2.7.1.15). Genes: rbsK (H0264_34195, A0A7D6ZL88)
  D-ribose + ATP = D-ribose 5-phosphate + ADP + H(+) [RHEA:13697]

Pathway: D-ribose degradation (carbohydrate metabolism) in Nocardia huaxiensis.
